Protein modification > phosphorylation > protein tyrosine phosphatase (PTP) superfamily > PTP phosphatase (LMW)
Hordeum vulgare, MapMan bin assignment (PLAZA 5.0)

Identifier: 18.4.24.2
Parent bin: Protein modification > phosphorylation > protein tyrosine phosphatase (PTP) superfamily

Genes assigned to this bin (1):
- Horvu_MOREX_7H01G356400
